# Phenylalanine metabolism - Mycobacterium lentiflavum
KEGG pathway mlw00360
Organism: Mycobacterium lentiflavum (Prokaryotes > Bacteria > Actinomycetota > Mycobacterium)
The steps and any description are KEGG's general ones. This genome's genes are matched to them by orthology.
Class: Metabolism > Amino acid metabolism

Trans-cinnamate degradation, trans-cinnamate => acetyl-CoA (module M00545, complete in this genome):
Step 1: trans-Cinnamate => cis-3-(3-Carboxyethenyl)-3,5-cyclohexadiene-1,2-diol. trans-Cinnamate + Oxygen + NADH + H+ <=> cis-3-(3-Carboxyethenyl)-3,5-cyclohexadiene-1,2-diol + NAD+ (R06783, EC 1.14.12.19). Catalysed by 3-phenylpropionate/trans-cinnamate dioxygenase ferredoxin reductase component: MJO58_17175.
Step 2: cis-3-(3-Carboxyethenyl)-3,5-cyclohexadiene-1,2-diol => trans-2,3-Dihydroxycinnamate. Reaction R06785. No gene is listed for this step.
Step 3: From the substrate of step 1: trans-Cinnamate => trans-3-Hydroxycinnamate. Reaction R06781. No gene is listed for this step.
Step 4: trans-3-Hydroxycinnamate => trans-2,3-Dihydroxycinnamate. trans-3-Hydroxycinnamate + Oxygen + NADH + H+ <=> trans-2,3-Dihydroxycinnamate + H2O + NAD+ (R06787, EC 1.14.13.127). Catalysed by 3-(3-hydroxy-phenyl)propionate hydroxylase: MJO58_15560, MJO58_19435, MJO58_23865, MJO58_25825.
Step 5: trans-2,3-Dihydroxycinnamate => 2-Hydroxy-6-ketononatrienedioate. trans-2,3-Dihydroxycinnamate + Oxygen <=> 2-Hydroxy-6-ketononatrienedioate (R06788, EC 1.13.11.16). Catalysed by 2,3-dihydroxyphenylpropionate 1,2-dioxygenase: MJO58_23860.
Step 6: 2-Hydroxy-6-ketononatrienedioate => 2-Hydroxy-2,4-pentadienoate. 2-Hydroxy-6-ketononatrienedioate + H2O <=> 2-Hydroxy-2,4-pentadienoate + Fumarate (R06789, EC 3.7.1.14). Catalysed by 2-hydroxy-6-oxonona-2,4-dienedioate hydrolase: MJO58_23595, MJO58_23870.
Step 7: 2-Hydroxy-2,4-pentadienoate => 4-Hydroxy-2-oxopentanoate. 2-Hydroxy-2,4-pentadienoate + H2O <=> 4-Hydroxy-2-oxopentanoate (R02601, EC 4.2.1.80). Catalysed by 2-keto-4-pentenoate hydratase: MJO58_19425, MJO58_24905.
Step 8: 4-Hydroxy-2-oxopentanoate => Acetaldehyde. Acetaldehyde + Pyruvate <=> 4-Hydroxy-2-oxopentanoate (R00750, EC 4.1.3.39). Catalysed by 4-hydroxy 2-oxovalerate aldolase: dmpG (MJO58_19415), dmpG (MJO58_24895).
Step 9: Acetaldehyde <=> Acetyl-CoA. Acetaldehyde + CoA + NAD+ <=> Acetyl-CoA + NADH + H+ (R00228, EC 1.2.1.10). Catalysed by acetaldehyde dehydrogenase: MJO58_19420, MJO58_24900.

Further reactions:
  2-(1,2-Epoxy-1,2-dihydrophenyl)acetyl-CoA <=> 2-Oxepin-2(3H)-ylideneacetyl-CoA (R09837, EC 5.3.3.18). Catalysed by 2-(1,2-epoxy-1,2-dihydrophenyl)acetyl-CoA isomerase: MJO58_19830.
  3-Oxo-5,6-dehydrosuberyl-CoA => 5-Carboxy-2-pentenoyl-CoA. 3-Oxo-5,6-dehydrosuberyl-CoA + CoA <=> 5-Carboxy-2-pentenoyl-CoA + Acetyl-CoA (R09839, EC 2.3.1.223). Catalysed by 2-(1,2-epoxy-1,2-dihydrophenyl)acetyl-CoA isomerase: MJO58_19830.
  5-Carboxy-2-pentenoyl-CoA => (3S)-3-Hydroxyadipyl-CoA. 5-Carboxy-2-pentenoyl-CoA + H2O <=> (3S)-3-Hydroxyadipyl-CoA (R06942, EC 4.2.1.17). Catalysed by enoyl-CoA hydratase: MJO58_11400, MJO58_19255, MJO58_21590.
  (3S)-3-Hydroxyadipyl-CoA => 3-Oxoadipyl-CoA. (3S)-3-Hydroxyadipyl-CoA + NAD+ <=> 3-Oxoadipyl-CoA + NADH + H+ (R06941, EC 1.1.1.157). Catalysed by 3-hydroxybutyryl-CoA dehydrogenase: MJO58_03710, MJO58_06450, MJO58_07745, MJO58_22385.
  3-(2,3-Dihydroxyphenyl)propanoate => 2-Hydroxy-6-oxonona-2,4-diene-1,9-dioate. 3-(2,3-Dihydroxyphenyl)propanoate + Oxygen <=> 2-Hydroxy-6-oxonona-2,4-diene-1,9-dioate (R04376, EC 1.13.11.16). Catalysed by 2,3-dihydroxyphenylpropionate 1,2-dioxygenase: MJO58_23860.
  2-Hydroxy-6-oxonona-2,4-diene-1,9-dioate => Succinate + 2-Hydroxy-2,4-pentadienoate. 2-Hydroxy-2,4-pentadienoate + Succinate <=> 2-Hydroxy-6-oxonona-2,4-diene-1,9-dioate + H2O (R02603, EC 3.7.1.14). Catalysed by 2-hydroxy-6-oxonona-2,4-dienedioate hydrolase: MJO58_23595, MJO58_23870.
  3-(3-Hydroxyphenyl)propanoic acid => 3-(2,3-Dihydroxyphenyl)propanoate. 3-(3-Hydroxyphenyl)propanoic acid + Oxygen + NADH + H+ <=> 3-(2,3-Dihydroxyphenyl)propanoate + H2O + NAD+ (R06786, EC 1.14.13.127). Catalysed by 3-(3-hydroxy-phenyl)propionate hydroxylase: MJO58_15560, MJO58_19435, MJO58_23865, MJO58_25825.
  Phenylpropanoate => cis-3-(Carboxy-ethyl)-3,5-cyclo-hexadiene-1,2-diol. Phenylpropanoate + Oxygen + NADH + H+ <=> cis-3-(Carboxy-ethyl)-3,5-cyclo-hexadiene-1,2-diol + NAD+ (R06782, EC 1.14.12.19). Catalysed by 3-phenylpropionate/trans-cinnamate dioxygenase ferredoxin reductase component: MJO58_17175.
  Phenylpyruvate <=> L-Phenylalanine. L-Phenylalanine + 2-Oxoglutarate <=> Phenylpyruvate + L-Glutamate (R00694, EC 2.6.1.9). Catalysed by histidinol-phosphate aminotransferase: MJO58_05060, MJO58_11980, cobC (MJO58_16705), MJO58_26625.
  Phenylacetaldehyde <=> Phenylacetic acid. Phenylacetaldehyde + NAD+ + H2O <=> Phenylacetic acid + NADH + H+ (R02536, EC 1.2.1.39). Catalysed by phenylacetaldehyde dehydrogenase: MJO58_17780.
  2-Phenylacetamide => Phenylacetic acid. 2-Phenylacetamide + H2O <=> Phenylacetic acid + Ammonia (R02540, EC 3.5.1.4). Catalysed by amidase: MJO58_09070, MJO58_18425, MJO58_20565, MJO58_23975.
  L-Phenylalanine => 2-Phenylacetamide. L-Phenylalanine + Oxygen <=> 2-Phenylacetamide + CO2 (R00698, EC 1.11.1.21). Catalysed by catalase-peroxidase: katG (MJO58_14735).
  Phenethylamine <=> Phenylacetaldehyde. Phenethylamine + Oxygen + H2O <=> Phenylacetaldehyde + Ammonia + Hydrogen peroxide (R02613, EC 1.4.3.4). Catalysed by monoamine oxidase: MJO58_06995, MJO58_21290.
  Phenylethyl alcohol <=> Phenylacetaldehyde. Phenylethyl alcohol + NAD+ <=> Phenylacetaldehyde + NADH + H+ (R02611, EC 1.1.1.90). Catalysed by aryl-alcohol dehydrogenase: MJO58_15005.

Modules complete in this genome:
  Trans-cinnamate degradation, trans-cinnamate => acetyl-CoA (M00545)
